Organism: Arenimonas terrae. Proteins placed by automatic annotation (unreviewed entries).

Sub-pathway: L-threonine from L-aspartate
Step 1 of 5: aspartate kinase (EC 2.7.2.4); homoserine dehydrogenase (EC 1.1.1.3). Genes: thrA (E1B00_03795, A0A5C4RVP0)
  L-aspartate + ATP = 4-phospho-L-aspartate + ADP [RHEA:23776]
  L-homoserine + NAD(+) = L-aspartate 4-semialdehyde + NADH + H(+) [RHEA:15757]
  L-homoserine + NADP(+) = L-aspartate 4-semialdehyde + NADPH + H(+) [RHEA:15761]
Step 2 of 5: aspartate-semialdehyde dehydrogenase (EC 1.2.1.11). Genes: asd (E1B00_00825, A0A5C4RTL0)
  L-aspartate 4-semialdehyde + phosphate + NADP(+) = 4-phospho-L-aspartate + NADPH + H(+) [RHEA:24284]
Step 3 of 5: homoserine dehydrogenase (EC 1.1.1.3). Genes: E1B00_06360 (A0A5C4RWF4)
  L-homoserine + NAD(+) = L-aspartate 4-semialdehyde + NADH + H(+) [RHEA:15757]
  L-homoserine + NADP(+) = L-aspartate 4-semialdehyde + NADPH + H(+) [RHEA:15761]
Step 4 of 5: homoserine kinase (EC 2.7.1.39). Genes: thrB (E1B00_03800, A0A5C4RVG9)
  L-homoserine + ATP = O-phospho-L-homoserine + ADP + H(+) [RHEA:13985]

Not placed at a step:
Other members. Genes: E1B00_09990 (A0A5C4RR17)

Pathway: L-threonine biosynthesis (amino-acid biosynthesis) in Arenimonas terrae.
